Organism: Alkaliphilus peptidifermentans DSM 18978. Proteins placed by automatic annotation (unreviewed entries).

Sub-pathway: D-glyceraldehyde 3-phosphate and glycerone phosphate from D-glucose
Step 2 of 4: glucose-6-phosphate isomerase (EC 5.3.1.9). Genes: pgi (SAMN03080606_02178, A0A1G5HZL6)
  alpha-D-glucose 6-phosphate = beta-D-fructose 6-phosphate [RHEA:11816]
Step 3 of 4: 6-phosphofructokinase (EC 2.7.1.11). Genes: pfkA (SAMN03080606_03866, A0A1G5KYX1)
  beta-D-fructose 6-phosphate + ATP = beta-D-fructose 1,6-bisphosphate + ADP + H(+) [RHEA:16109]

Sub-pathway: D-glyceraldehyde 3-phosphate from glycerone phosphate
Step 1 of 1: triose-phosphate isomerase (EC 5.3.1.1). Genes: tpiA (SAMN03080606_03741, A0A1G5KSS3)
  D-glyceraldehyde 3-phosphate = dihydroxyacetone phosphate [RHEA:18585]

Sub-pathway: pyruvate from D-glyceraldehyde 3-phosphate
Step 2 of 5: phosphoglycerate kinase (EC 2.7.2.3). Genes: pgk (SAMN03080606_03740, A0A1G5KTN0)
  (2R)-3-phosphoglycerate + ATP = (2R)-3-phospho-glyceroyl phosphate + ADP [RHEA:14801]
Step 3 of 5: phosphoglycerate mutase (2,3-diphosphoglycerate-dependent) (EC 5.4.2.11); phosphoglycerate mutase (2,3-diphosphoglycerate-independent) (EC 5.4.2.12). Genes: gpmI (SAMN03080606_03742, A0A1G5KSY3)
  (2R)-2-phosphoglycerate = (2R)-3-phosphoglycerate [RHEA:15901]
Step 4 of 5: phosphopyruvate hydratase (EC 4.2.1.11). Genes: eno (SAMN03080606_03743, A0A1G5KSU5)
  (2R)-2-phosphoglycerate = phosphoenolpyruvate + H2O [RHEA:10164]
Step 5 of 5: pyruvate kinase (EC 2.7.1.40). Genes: SAMN03080606_03867 (A0A1G5KXS1)
  pyruvate + ATP = phosphoenolpyruvate + ADP + H(+) [RHEA:18157]

Pathway: glycolysis (carbohydrate degradation) in Alkaliphilus peptidifermentans DSM 18978.
